Organism: Fulvimarina manganoxydans. Proteins placed by automatic annotation (unreviewed entries).

Sub-pathway: glycine from L-serine
Step 1 of 1: glycine hydroxymethyltransferase (EC 2.1.2.1). Genes: glyA (SAMN06297251_103154, A0A1W1ZV91), glyA (SAMN06297251_1341, A0A1W2ETF6)
  (6R)-5,10-methylene-5,6,7,8-tetrahydrofolate + glycine + H2O = (6S)-5,6,7,8-tetrahydrofolate + L-serine [RHEA:15481]

Pathway: glycine biosynthesis (amino-acid biosynthesis) in Fulvimarina manganoxydans.
